# beta-Alanine metabolism - Bordetella flabilis
KEGG pathway bfz00410
Organism: Bordetella flabilis (Prokaryotes > Bacteria > Betaproteobacteria > Bordetella)
Genes are placed on KEGG's reference pathway by orthology. The organism may not use every step.
Class: Metabolism > Metabolism of other amino acids

## Reactions
* Propenoyl-CoA <=> 3-Hydroxypropionyl-CoA. 3-Hydroxypropionyl-CoA <=> Propenoyl-CoA + H2O (R03045, EC 4.2.1.17). Catalysed by enoyl-CoA hydratase: BAU07_23880.
* 3-Oxopropanoate => Acetyl-CoA. 3-Oxopropanoate + CoA + NAD+ <=> Acetyl-CoA + CO2 + NADH + H+ (R00705, EC 1.2.1.18, 1.2.1.27). Catalysed by malonate-semialdehyde dehydrogenase (acetylating) / methylmalonate-semialdehyde dehydrogenase: BAU07_02655, BAU07_18145.
* 3-Oxopropanoate => Acetyl-CoA. 3-Oxopropanoate + CoA + NADP+ <=> Acetyl-CoA + CO2 + NADPH + H+ (R00706, EC 1.2.1.18). Catalysed by malonate-semialdehyde dehydrogenase (acetylating) / methylmalonate-semialdehyde dehydrogenase: BAU07_02655, BAU07_18145.
* 3-Oxopropanoate <=> beta-Alanine. L-Alanine + 3-Oxopropanoate <=> Pyruvate + beta-Alanine (R00907, EC 2.6.1.18). Catalysed by beta-alanine--pyruvate transaminase: BAU07_02660.
* beta-Alanine => Pantothenate. ATP + (R)-Pantoate + beta-Alanine <=> AMP + Diphosphate + Pantothenate (R02473, EC 6.3.2.1). Catalysed by pantoate--beta-alanine ligase: BAU07_23070.
* Malonyl-CoA => Acetyl-CoA. Malonyl-CoA <=> Acetyl-CoA + CO2 (R00233, EC 4.1.1.9). Catalysed by malonyl-CoA decarboxylase: BAU07_17780.
* 5,6-Dihydrouracil <=> 3-Ureidopropionate. 5,6-Dihydrouracil + H2O <=> 3-Ureidopropionate (R02269, EC 3.5.2.2). Catalysed by dihydropyrimidinase: BAU07_22235.
* 3-Ureidopropionate <=> beta-Alanine. 3-Ureidopropionate + H2O <=> beta-Alanine + CO2 + Ammonia (R00905, EC 3.5.1.6). Catalysed by beta-ureidopropionase / N-carbamoyl-L-amino-acid hydrolase: BAU07_00365, BAU07_05185, BAU07_19430.
* 3-Aminopropanal => beta-Alanine. 3-Aminopropanal + NAD+ + H2O <=> beta-Alanine + NADH + H+ (R00904, EC 1.2.1.3). Catalysed by aldehyde dehydrogenase (NAD+): BAU07_00300.
* 4-Aminobutyraldehyde => 4-Aminobutanoate. 4-Aminobutyraldehyde + NAD+ + H2O <=> 4-Aminobutanoate + NADH + H+ (R02549, EC 1.2.1.3). Catalysed by aldehyde dehydrogenase (NAD+): BAU07_00300.
